# Thiamine metabolism - Halotia branconii
KEGG pathway hbq00730
Organism: Halotia branconii (Prokaryotes > Bacteria > Cyanobacteriota > Halotia)
Derived from the reference map by orthology, which does not show that the pathway is active here.
Class: Metabolism > Metabolism of cofactors and vitamins

Thiamine biosynthesis, prokaryotes, AIR (+ DXP/tyrosine) => TMP/TPP (module M00127, partly present):
1) Sulfur-carrier protein => Adenylyl-[sulfur-carrier protein]. Reaction R07459. No gene is listed for this step.
2) Adenylyl-[sulfur-carrier protein] => Thiocarboxy-[sulfur-carrier protein]. Reaction R07461. No gene is listed for this step.
3) New starting compound: L-Tyrosine => Iminoglycine. Reaction R10246. No gene is listed for this step.
4) 1-Deoxy-D-xylulose 5-phosphate + Iminoglycine + Thiocarboxy-[sulfur-carrier protein] => 2-[(2R,5Z)-2-Carboxy-4-methylthiazol-5(2H)-ylidene]ethyl phosphate. 1-Deoxy-D-xylulose 5-phosphate + Iminoglycine + Thiocarboxy-[sulfur-carrier protein] <=> 2-[(2R,5Z)-2-Carboxy-4-methylthiazol-5(2H)-ylidene]ethyl phosphate + Sulfur-carrier protein + 2 H2O (R10247, EC 2.8.1.10). Catalysed by thiazole synthase: thiO (QI031_14860).
5) 2-[(2R,5Z)-2-Carboxy-4-methylthiazol-5(2H)-ylidene]ethyl phosphate => 2-(2-Carboxy-4-methylthiazol-5-yl)ethyl phosphate. Reaction R09977. No gene is listed for this step.
6) New starting compound: Aminoimidazole ribotide => 4-Amino-2-methyl-5-(phosphooxymethyl)pyrimidine. Aminoimidazole ribotide + S-Adenosyl-L-methionine <=> 4-Amino-2-methyl-5-(phosphooxymethyl)pyrimidine + 5'-Deoxyadenosine + L-Methionine + Formate + CO (R03472, EC 4.1.99.17). Catalysed by phosphomethylpyrimidine synthase: thiC (QI031_11800).
7) 4-Amino-2-methyl-5-(phosphooxymethyl)pyrimidine => 4-Amino-5-hydroxymethyl-2-methylpyrimidine diphosphate. ATP + 4-Amino-2-methyl-5-(phosphooxymethyl)pyrimidine <=> ADP + 4-Amino-5-hydroxymethyl-2-methylpyrimidine diphosphate (R04509, EC 2.7.4.7). Catalysed by hydroxymethylpyrimidine/phosphomethylpyrimidine kinase: thiD (QI031_18420).
8) 4-Amino-5-hydroxymethyl-2-methylpyrimidine diphosphate + 2-(2-Carboxy-4-methylthiazol-5-yl)ethyl phosphate => Thiamin monophosphate. 4-Amino-5-hydroxymethyl-2-methylpyrimidine diphosphate + 2-(2-Carboxy-4-methylthiazol-5-yl)ethyl phosphate <=> Thiamin monophosphate + Diphosphate + CO2 (R10712, EC 2.5.1.3). Catalysed by thiamine-phosphate pyrophosphorylase: QI031_30060.
9) Thiamin monophosphate => Thiamin diphosphate. ATP + Thiamin monophosphate <=> ADP + Thiamin diphosphate (R00617, EC 2.7.4.16). Catalysed by thiamine-monophosphate kinase: thiL (QI031_13200).

Thiamine salvage pathway, HMP/HET => TMP (module M00899, partly present):
1) 5-(2-Hydroxyethyl)-4-methylthiazole => 4-Methyl-5-(2-phosphooxyethyl)thiazole. Reaction R04448. No gene is listed for this step.
2) New starting compound: 4-Amino-5-hydroxymethyl-2-methylpyrimidine => 4-Amino-2-methyl-5-(phosphooxymethyl)pyrimidine. ATP + 4-Amino-5-hydroxymethyl-2-methylpyrimidine <=> ADP + 4-Amino-2-methyl-5-(phosphooxymethyl)pyrimidine (R03471, EC 2.7.1.49). Catalysed by hydroxymethylpyrimidine/phosphomethylpyrimidine kinase: thiD.
3) 4-Amino-2-methyl-5-(phosphooxymethyl)pyrimidine => 4-Amino-5-hydroxymethyl-2-methylpyrimidine diphosphate. Reaction R04509 (thiD), as in step 7 of module M00127.
4) 4-Amino-5-hydroxymethyl-2-methylpyrimidine diphosphate + 4-Methyl-5-(2-phosphooxyethyl)thiazole => Thiamin monophosphate. 4-Amino-5-hydroxymethyl-2-methylpyrimidine diphosphate + 4-Methyl-5-(2-phosphooxyethyl)thiazole <=> Diphosphate + Thiamin monophosphate (R03223, EC 2.5.1.3). Catalysed by thiamine-phosphate pyrophosphorylase: QI031_30060.

Further reactions:
Thiamin monophosphate => Thiamine. Thiamin monophosphate + H2O <=> Thiamine + Orthophosphate (R02135, EC 3.1.3.100). Catalysed by ribosome biogenesis GTPase / thiamine phosphate phosphatase: rsgA (QI031_28120).
Thiamin diphosphate => Thiamin monophosphate. Thiamin diphosphate + H2O <=> Thiamin monophosphate + Orthophosphate (R00615, EC 3.6.1.-). Catalysed by ribosome biogenesis GTPase / thiamine phosphate phosphatase: rsgA.
Thiamin diphosphate => Thiamin triphosphate. Thiamin diphosphate + ADP <=> Thiamin triphosphate + AMP (R11319, EC 2.7.4.3). Catalysed by adenylate kinase: QI031_07155, QI031_24655.
Thiamine => 4-Amino-5-hydroxymethyl-2-methylpyrimidine + 5-(2-Hydroxyethyl)-4-methylthiazole. Thiamine + H2O <=> 4-Amino-5-hydroxymethyl-2-methylpyrimidine + 5-(2-Hydroxyethyl)-4-methylthiazole + H+ (R02133, EC 3.5.99.2). Catalysed by thiaminase (transcriptional activator TenA): QI031_08870.
4-Amino-5-aminomethyl-2-methylpyrimidine => 4-Amino-5-hydroxymethyl-2-methylpyrimidine. 4-Amino-5-aminomethyl-2-methylpyrimidine + H2O <=> 4-Amino-5-hydroxymethyl-2-methylpyrimidine + Ammonia (R09993, EC 3.5.99.2). Catalysed by thiaminase (transcriptional activator TenA): QI031_08870.
D-Glyceraldehyde 3-phosphate + Pyruvate => 1-Deoxy-D-xylulose 5-phosphate. Pyruvate + D-Glyceraldehyde 3-phosphate <=> 1-Deoxy-D-xylulose 5-phosphate + CO2 (R05636, EC 2.2.1.7). Catalysed by 1-deoxy-D-xylulose-5-phosphate synthase: dxs (QI031_14740).
[Enzyme]-cysteine + L-Cysteine => [Enzyme]-S-sulfanylcysteine. [Enzyme]-cysteine + L-Cysteine <=> [Enzyme]-S-sulfanylcysteine + L-Alanine (R07460, EC 2.8.1.7). Catalysed by cysteine desulfurase: nifS (QI031_04240), QI031_08010, QI031_28985.
